Carnitine biosynthesis in Sapajus apella

Class: Amine and polyamine biosynthesis. Proteins placed by automatic annotation (unreviewed entries).

Member: trimethyllysine dioxygenase (EC 1.14.11.8). Genes: TMLHE (A0A6J3GTM1)
  N(6),N(6),N(6)-trimethyl-L-lysine + 2-oxoglutarate + O2 = (3S)-3-hydroxy-N(6),N(6),N(6)-trimethyl-L-lysine + succinate + CO2 [RHEA:14181]
Member: gamma-butyrobetaine dioxygenase (EC 1.14.11.1). Genes: BBOX1 (A0A6J3IB80)
  4-(trimethylamino)butanoate + 2-oxoglutarate + O2 = carnitine + succinate + CO2 [RHEA:24028]
